A KEGG organism pathway
Organism: Yoonia rhodophyticola (Prokaryotes > Bacteria > Alphaproteobacteria > Yoonia)
Projected from a reference pathway through KEGG orthologs, so not all of it need apply to this organism.
Only part of this genome's gene assignments is listed here.

## Reactions
* 5-Carboxy-2-pentenoyl-CoA => (3S)-3-Hydroxyadipyl-CoA. 5-Carboxy-2-pentenoyl-CoA + H2O <=> (3S)-3-Hydroxyadipyl-CoA (R06942, EC 4.2.1.17). Catalysed by 3-hydroxyacyl-CoA dehydrogenase / enoyl-CoA hydratase / 3-hydroxybutyryl-CoA epimerase: AABB31_10730.
* (3S)-3-Hydroxyadipyl-CoA => 3-Oxoadipyl-CoA. (3S)-3-Hydroxyadipyl-CoA + NAD+ <=> 3-Oxoadipyl-CoA + NADH + H+ (R06941, EC 1.1.1.35). Catalysed by 3-hydroxyacyl-CoA dehydrogenase / enoyl-CoA hydratase / 3-hydroxybutyryl-CoA epimerase: AABB31_10730.

This pathway is Caprolactam degradation - Yoonia rhodophyticola.
KEGG pathway yrh00930
Class: Metabolism > Xenobiotics biodegradation and metabolism
